Pathway: Viral life cycle - HIV-1 - Mycolicibacterium phocaicum
KEGG pathway mphu03250
Organism: Mycolicibacterium phocaicum (Prokaryotes > Bacteria > Actinomycetota > Mycolicibacterium)
Projected from a reference pathway through KEGG orthologs, so not all of it need apply to this organism.
Class: Genetic Information Processing > Information processing in viruses

Genes:
- ppiA (MPHO_36130): peptidyl-prolyl cis-trans isomerase [K03767; EC 5.2.1.8]
